Metabolic network bigg_iAF692 of Methanosarcina barkeri MS: one group of reactions.

- Mg-protoporphyrin IX magnesium-lyase (MPML): ADP + Magnesium protoporphyrin + phosphate <=> protoporphyrin IX + ATP + Mg(2+) + H2O [cytoplasm]. Genes: Mbar_A1776 or Mbar_A2144
- Cobaltochelatase (COCHL): ATP + Hydrogenobyrinate a,c diamide + Co(2+) + H2O => ADP + Cob(II)yrinate a,c diamide + phosphate [cytoplasm]. Genes: Mbar_A0797 or Mbar_A1771 or Mbar_A1795 or Mbar_A3731

Group: Ligases: forming nitrogen-metal bonds (EC 6.6)
